5-phospho-alpha-D-ribose 1-diphosphate biosynthesis in Paraburkholderia lycopersici

Class: Metabolic intermediate biosynthesis. Proteins placed by automatic annotation (unreviewed entries).

Sub-pathway: 5-phospho-alpha-D-ribose 1-diphosphate from D-ribose 5-phosphate (route I)
Step 1 of 1: ribose-phosphate diphosphokinase (EC 2.7.6.1). Genes: prs (SAMN05421548_101300, A0A1G6GT53)
  D-ribose 5-phosphate + ATP = 5-phospho-alpha-D-ribose 1-diphosphate + AMP + H(+) [RHEA:15609]

Sub-pathway: 5-phospho-alpha-D-ribose 1-diphosphate from D-ribose 5-phosphate (route II)
Step 3 of 3: ribose 1,5-bisphosphate phosphokinase (EC 2.7.4.23). Genes: phnN (SAMN05421548_104165, A0A1G6J8E4)
  alpha-D-ribose 1,5-bisphosphate + ATP = 5-phospho-alpha-D-ribose 1-diphosphate + ADP [RHEA:20109]
